One subsystem of Gut microbiome atlas model msp_0495, a genome-scale metabolic model of unclassified Prevotellaceae (metagenomic species pangenome msp_0495): 7 reactions.
The model file names no subsystems; reactions are grouped by the subsystem or pathway that their identifiers have in BiGG, VMH, KEGG or MetaCyc, so a group may be only a fragment of its pathway.

1. (S)-malate:NAD+ oxidoreductase, EC 1.1.1.37
   NAD + L-Malate ⇌ NADH + Oxaloacetate + H+  (cytosol)

2. Pyruvate:carbon-dioxide ligase (ADP-forming), EC 6.4.1.1
   ATP + Pyruvate + H2CO3 ⇌ ADP + Phosphate + Oxaloacetate + H+  (cytosol)

3. (S)-Malate hydro-lyase, EC 4.2.1.2
   L-Malate ⇌ H2O + Fumarate  (cytosol)

4. Succinate:ubiquinone oxidoreductase, EC 1.3.5.1
   Succinate + Q ⇌ Fumarate + QH2  (cytosol)

5. citrate hydro-lyase, EC 4.2.1.3, 4.2.1.4
   Citrate ⇌ H2O + cis-Aconitate  (cytosol)

6. isocitrate hydro-lyase, EC 4.2.1.3
   Isocitrate ⇌ H2O + cis-Aconitate  (cytosol)

7. 2-oxoglutarate:ferredoxin oxidoreductase (decarboxylating), EC 1.2.7.3
   CoA + 2-Oxoglutarate + 2 Oxidizedferredoxin → CO2 + 2 H+ + Succinyl-CoA + 2 Reducedferredoxin  (cytosol)

Subsystem: Citrate cycle (TCA cycle)